Phosphatidylethanolamine biosynthesis in Elsinoe australis

Class: Phospholipid metabolism. Proteins placed by automatic annotation (unreviewed entries).

Sub-pathway: phosphatidylethanolamine from CDP-diacylglycerol
Step 1 of 2: CDP-diacylglycerol--serine O-phosphatidyltransferase (EC 2.7.8.8). Genes: B9Z65_7855 (A0A2P8A0Q0)
  a CDP-1,2-diacyl-sn-glycerol + L-serine = a 1,2-diacyl-sn-glycero-3-phospho-L-serine + CMP + H(+) [RHEA:16913]
Step 2 of 2: phosphatidylserine decarboxylase (EC 4.1.1.65). Genes: PSD1 (B9Z65_1605, A0A2P7YGD1), PSD2 (B9Z65_5804, A0A2P7YJ65)
  a 1,2-diacyl-sn-glycero-3-phospho-L-serine + H(+) = a 1,2-diacyl-sn-glycero-3-phosphoethanolamine + CO2 [RHEA:20828]

Not placed at a step:
Other members. Genes: B9Z65_3326 (A0A2P7ZY41)
